Generation of precursor metabolites and energy

Organism: Brassica rapa
Source: Plant Reactome R-BRA-2961031; GO: generation of precursor metabolites and energy (GO:0006091)

Inferred computationally, by protein orthology, from the curated rice pathway; names of forms and residue numbers follow that pathway's proteins.

Part of: Metabolism and regulation
Child pathways:
- Mitochondrial pyruvate metabolism
- TCA cycle (plant)

Genes (sub-pathways included) (37): A01p003010.1_BraROA, A01p058960.1_BraROA, A02p000900.1_BraROA, A02p003030.1_BraROA, A02p015830.1_BraROA, A02p050430.1_BraROA, A03p001180.1_BraROA, A03p003780.1_BraROA, A03p014790.1_BraROA, A03p025570.1_BraROA, A03p033830.1_BraROA, A03p049560.1_BraROA, A04p002350.1_BraROA, A04p039240.1_BraROA, A04p041090.1_BraROA, A05p021290.1_BraROA, A05p042200.1_BraROA, A05p049470.1_BraROA, A06p001670.1_BraROA, A06p005570.1_BraROA, A06p039980.1_BraROA, A06p040670.1_BraROA, A06p049790.1_BraROA, A07p022800.1_BraROA, A07p026460.1_BraROA, A07p028610.1_BraROA, A08p002130.1_BraROA, A08p029310.1_BraROA, A08p029510.1_BraROA, A08p041820.1_BraROA, A09p000510.1_BraROA, A09p010770.1_BraROA, A09p011510.1_BraROA, A09p015660.1_BraROA, A09p024980.1_BraROA, A10p018110.1_BraROA, A10p035450.1_BraROA